A KEGG organism pathway
Organism: Kaustia mangrovi (Prokaryotes > Bacteria > Alphaproteobacteria > Kaustia)
Derived from the reference map by orthology, which does not show that the pathway is active here.

Reaction sequence 1:
1. L-Arginine => Agmatine. L-Arginine <=> Agmatine + CO2 (R00566, EC 4.1.1.19). Catalysed by arginine decarboxylase: HW532_12590.
2. Agmatine => Putrescine. Agmatine + H2O <=> Putrescine + Urea (R01157, EC 3.5.3.11). Catalysed by agmatinase: HW532_06780, speB (HW532_18015).
3. New starting compound: S-Adenosyl-L-methionine => S-Adenosylmethioninamine. S-Adenosyl-L-methionine + H+ <=> S-Adenosylmethioninamine + CO2 (R00178, EC 4.1.1.50). Catalysed by S-adenosylmethionine decarboxylase: speD (HW532_19720).
4. S-Adenosylmethioninamine + Putrescine => Spermidine. S-Adenosylmethioninamine + Putrescine <=> 5'-Methylthioadenosine + Spermidine (R01920, EC 2.5.1.16). Catalysed by spermidine synthase: speE (HW532_19725).

Reaction sequence 2:
1. L-Glutamate => L-Glutamyl 5-phosphate. ATP + L-Glutamate <=> ADP + L-Glutamyl 5-phosphate (R00239, EC 2.7.2.11). Catalysed by glutamate 5-kinase: HW532_13705.
2. L-Glutamyl 5-phosphate => L-Glutamate 5-semialdehyde. L-Glutamate 5-semialdehyde + Orthophosphate + NADP+ <=> L-Glutamyl 5-phosphate + NADPH + H+ (R03313, EC 1.2.1.41). Catalysed by glutamate-5-semialdehyde dehydrogenase: HW532_13700.
3. L-Glutamate 5-semialdehyde <=> (S)-1-Pyrroline-5-carboxylate. L-Glutamate 5-semialdehyde <=> (S)-1-Pyrroline-5-carboxylate + H2O (R03314). Non-enzymatic.
4. (S)-1-Pyrroline-5-carboxylate <=> L-Proline. L-Proline + NADP+ <=> (S)-1-Pyrroline-5-carboxylate + NADPH + H+ (R01251, EC 1.5.1.2). Catalysed by pyrroline-5-carboxylate reductase: HW532_17195.

Reaction sequence 3:
1. L-Arginine => L-Ornithine. L-Arginine + H2O <=> L-Ornithine + Urea (R00551, EC 3.5.3.1). Catalysed by arginase: rocF (HW532_09410).
2. L-Ornithine => Putrescine. L-Ornithine <=> Putrescine + CO2 (R00670, EC 4.1.1.17). Catalysed by ornithine decarboxylase: HW532_00575.

Reaction sequence 4:
1. L-Proline => (S)-1-Pyrroline-5-carboxylate. L-Proline + Quinone <=> (S)-1-Pyrroline-5-carboxylate + Hydroquinone (R01253, EC 1.5.5.2). Catalysed by RHH-type transcriptional regulator, proline utilization regulon repressor / proline dehydrogenase / delta 1-pyrroline-5-carboxylate dehydrogenase: putA (HW532_02195).
2. (S)-1-Pyrroline-5-carboxylate <=> L-Glutamate 5-semialdehyde. L-Glutamate 5-semialdehyde <=> (S)-1-Pyrroline-5-carboxylate + H2O (R03314). Non-enzymatic.
3. L-Glutamate 5-semialdehyde => L-Glutamate. L-Glutamate 5-semialdehyde + NADP+ + H2O <=> L-Glutamate + NADPH + H+ (R13148, EC 1.2.1.88). Catalysed by RHH-type transcriptional regulator, proline utilization regulon repressor / proline dehydrogenase / delta 1-pyrroline-5-carboxylate dehydrogenase: putA.

Reaction sequence 5:
1. L-Ornithine <=> L-Glutamate 5-semialdehyde. L-Ornithine + 2-Oxoglutarate <=> L-Glutamate 5-semialdehyde + L-Glutamate (R00667, EC 2.6.1.13). Catalysed by ornithine--oxo-acid transaminase: HW532_17925.
2. L-Glutamate 5-semialdehyde <=> (S)-1-Pyrroline-5-carboxylate. L-Glutamate 5-semialdehyde <=> (S)-1-Pyrroline-5-carboxylate + H2O (R03314). Non-enzymatic.
3. (S)-1-Pyrroline-5-carboxylate <=> L-Proline. L-Proline + NAD+ <=> (S)-1-Pyrroline-5-carboxylate + NADH + H+ (R01248, EC 1.5.1.2). Catalysed by pyrroline-5-carboxylate reductase: HW532_17195. Alternatively: Reaction R01251 (HW532_17195), as in step 4 of reaction sequence 2.
4. L-Proline => (S)-1-Pyrroline-5-carboxylate. Reaction R01253 (putA), as in step 1 of reaction sequence 4.

Further reactions:
  N4-Acetylaminobutanal => 4-Acetamidobutanoate. N4-Acetylaminobutanal + NAD+ + H2O <=> 4-Acetamidobutanoate + NADH + H+ (R05050, EC 1.2.1.3). Catalysed by aldehyde dehydrogenase (NAD+): HW532_01680.
  gamma-L-Glutamylputrescine => gamma-Glutamyl-gamma-aminobutyraldehyde. gamma-L-Glutamylputrescine + H2O + Oxygen <=> gamma-Glutamyl-gamma-aminobutyraldehyde + Ammonia + Hydrogen peroxide (R07415, EC 1.4.3.-). Catalysed by gamma-glutamylputrescine oxidase: HW532_07380.
  4-Guanidinobutanamide => 4-Guanidinobutanoate. 4-Guanidinobutanamide + H2O <=> 4-Guanidinobutanoate + Ammonia (R03180, EC 3.5.1.4). Catalysed by amidase: HW532_08875.
  Octopine => L-Arginine. Octopine + H2O + Acceptor <=> L-Arginine + Pyruvate + Reduced acceptor (R12707). Catalysed by octopine oxidase subunit A: HW532_08825; octopine oxidase subunit B: HW532_08835.
  4-Guanidinobutanal => 4-Guanidinobutanoate. 4-Guanidinobutanal + NAD+ + H2O <=> 4-Guanidinobutanoate + NADH + H+ (R03177, EC 1.2.1.54). Catalysed by 4-guanidinobutyraldehyde dehydrogenase / NAD-dependent aldehyde dehydrogenase: HW532_02065.
  4-Aminobutyraldehyde => 4-Aminobutanoate. 4-Aminobutyraldehyde + NADP+ + H2O <=> 4-Aminobutanoate + NADPH + H+ (R01986, EC 1.2.1.3). Catalysed by aldehyde dehydrogenase (NAD+): HW532_01680.
  4-Aminobutyraldehyde => 4-Aminobutanoate. 4-Aminobutyraldehyde + NAD+ + H2O <=> 4-Aminobutanoate + NADH + H+ (R02549, EC 1.2.1.3, 1.2.1.-). Catalysed by aldehyde dehydrogenase (NAD+): HW532_01680; 4-guanidinobutyraldehyde dehydrogenase / NAD-dependent aldehyde dehydrogenase: HW532_02065.
  Putrescine => 4-Aminobutyraldehyde. Putrescine + Pyruvate <=> 4-Aminobutyraldehyde + L-Alanine (R08714, EC 2.6.1.113). Catalysed by putrescine---pyruvate transaminase: HW532_17990.
  N-Methylhydantoin <=> N-Carbamoylsarcosine. ATP + N-Methylhydantoin + 2 H2O <=> ADP + Orthophosphate + N-Carbamoylsarcosine (R03187, EC 3.5.2.14). Catalysed by N-methylhydantoinase A: HW532_01660, HW532_09115, HW532_09940, HW532_11555; N-methylhydantoinase B: HW532_01665, HW532_02900, HW532_09110, HW532_09945, HW532_11560.
  L-Glutamate 5-semialdehyde => L-Glutamate. L-Glutamate 5-semialdehyde + NAD+ + H2O <=> L-Glutamate + NADH + H+ (R00245, EC 1.2.1.88). Catalysed by RHH-type transcriptional regulator, proline utilization regulon repressor / proline dehydrogenase / delta 1-pyrroline-5-carboxylate dehydrogenase: putA.
  (S)-1-Pyrroline-5-carboxylate => L-Glutamate. (S)-1-Pyrroline-5-carboxylate + NAD+ + 2 H2O <=> L-Glutamate + NADH + H+ (R00707, EC 1.2.1.88). Catalysed by RHH-type transcriptional regulator, proline utilization regulon repressor / proline dehydrogenase / delta 1-pyrroline-5-carboxylate dehydrogenase: putA.
  L-1-Pyrroline-3-hydroxy-5-carboxylate => Hydroxyproline. Hydroxyproline + NAD+ <=> L-1-Pyrroline-3-hydroxy-5-carboxylate + NADH + H+ (R03291, EC 1.5.1.2). Catalysed by pyrroline-5-carboxylate reductase: HW532_17195.
  L-1-Pyrroline-3-hydroxy-5-carboxylate => Hydroxyproline. Hydroxyproline + NADP+ <=> L-1-Pyrroline-3-hydroxy-5-carboxylate + NADPH + H+ (R03293, EC 1.5.1.2). Catalysed by pyrroline-5-carboxylate reductase: HW532_17195.
  L-4-Hydroxyglutamate semialdehyde => L-erythro-4-Hydroxyglutamate. L-erythro-4-Hydroxyglutamate + NADH + H+ <=> L-4-Hydroxyglutamate semialdehyde + NAD+ + H2O (R05051, EC 1.2.1.88). Catalysed by RHH-type transcriptional regulator, proline utilization regulon repressor / proline dehydrogenase / delta 1-pyrroline-5-carboxylate dehydrogenase: putA.
  L-erythro-4-Hydroxyglutamate => (4R)-4-Hydroxy-2-oxoglutarate. L-erythro-4-Hydroxyglutamate + 2-Oxoglutarate <=> (4R)-4-Hydroxy-2-oxoglutarate + L-Glutamate (R05052, EC 2.6.1.1). Catalysed by aspartate aminotransferase: HW532_01045, HW532_14100.
  L-erythro-4-Hydroxyglutamate => (4R)-4-Hydroxy-2-oxoglutarate. D-Aspartate + (4R)-4-Hydroxy-2-oxoglutarate <=> Oxaloacetate + L-erythro-4-Hydroxyglutamate (R05053, EC 2.6.1.21). Catalysed by D-alanine transaminase: HW532_11150, HW532_16145.
  L-1-Pyrroline-3-hydroxy-5-carboxylate => L-erythro-4-Hydroxyglutamate. L-1-Pyrroline-3-hydroxy-5-carboxylate + NAD+ + 2 H2O <=> L-erythro-4-Hydroxyglutamate + NADH + H+ (R04444, EC 1.2.1.88). Catalysed by RHH-type transcriptional regulator, proline utilization regulon repressor / proline dehydrogenase / delta 1-pyrroline-5-carboxylate dehydrogenase: putA.
  L-1-Pyrroline-3-hydroxy-5-carboxylate => L-erythro-4-Hydroxyglutamate. L-1-Pyrroline-3-hydroxy-5-carboxylate + NADP+ + 2 H2O <=> L-erythro-4-Hydroxyglutamate + NADPH + H+ (R04445, EC 1.2.1.88). Catalysed by RHH-type transcriptional regulator, proline utilization regulon repressor / proline dehydrogenase / delta 1-pyrroline-5-carboxylate dehydrogenase: putA.
  L-Ornithine <=> L-Proline. L-Ornithine <=> L-Proline + Ammonia (R00671, EC 4.3.1.12). Catalysed by ornithine cyclodeaminase: HW532_09415.
  Peptide => L-Proline. Peptide + H2O <=> L-Proline + Peptide (R00135, EC 3.4.11.5). Catalysed by proline iminopeptidase: HW532_10230.

This pathway is Arginine and proline metabolism - Kaustia mangrovi.
KEGG pathway kmn00330
Class: Metabolism > Amino acid metabolism

Modules complete in this genome:
  Polyamine biosynthesis, arginine => ornithine => putrescine (M00134)
  Polyamine biosynthesis, arginine => agmatine => putrescine => spermidine (M00133)
  Proline biosynthesis, glutamate => proline (M00015)
  Proline degradation, proline => glutamate (M00970)
